One subsystem of EMBL GEMs Lactobacillus sharpeae JCM 1186 DSM 20505, a genome-scale metabolic model of Lactobacillus sharpeae JCM 1186 DSM 20505: 56 reactions and 40 genes.
The model file names no subsystems; reactions are grouped by the subsystem or pathway that their identifiers have in BiGG, VMH, KEGG or MetaCyc, so a group may be only a fragment of its pathway.

1. 4-aminobenzoate synthase, EC 4.1.3.38
   4-amino-4-deoxychorismate → 4-Aminobenzoate + H+ + Pyruvate  (cytosol)
   Genes: WP_054677568.1

2. 1-deoxy-D-xylulose 5-phosphate synthase, EC 2.2.1.7
   Glyceraldehyde 3-phosphate + H+ + Pyruvate → CO2 + 1-deoxy-D-xylulose 5-phosphate  (cytosol)
   Genes: WP_054678313.1

3. 1-deoxy-D-xylulose reductoisomerase, EC 1.1.1.267
   1-deoxy-D-xylulose 5-phosphate + H+ + NADPH → 2-C-methyl-D-erythritol 4-phosphate + NADP+  (cytosol)

4. 2-C-methyl-D-erythritol 4-phosphate cytidylyltransferase, EC 2.7.7.60
   2-C-methyl-D-erythritol 4-phosphate + CTP + H+ → 4-(cytidine 5'-diphospho)-2-C-methyl-D-erythritol + Diphosphate  (cytosol)
   Genes: WP_054680359.1

5. 4-(cytidine 5'-diphospho)-2-C-methyl-D-erythritol kinase, EC 2.7.1.148
   4-(cytidine 5'-diphospho)-2-C-methyl-D-erythritol + ATP → 2-phospho-4-(cytidine 5'-diphospho)-2-C-methyl-D-erythritol + ADP + H+  (cytosol)
   Genes: WP_056975477.1

6. 2-C-methyl-D-erythritol 2,4-cyclodiphosphate synthase, EC 4.6.1.12
   2-phospho-4-(cytidine 5'-diphospho)-2-C-methyl-D-erythritol → 2-C-methyl-D-erythritol 2,4-cyclodiphosphate + CMP  (cytosol)

7. Thiazole phosphate synthesis
   ATP + Dehydroglycine + 1-deoxy-D-xylulose 5-phosphate + H+ + IscS with bound sulfur + NADPH → 4-Methyl-5-(2-phosphoethyl)-thiazole + AMP + CO2 + 2 H2O + IscS sulfur acceptor protein + NADP+ + Diphosphate  (cytosol)

8. Thiamine-phosphate diphosphorylase, EC 2.5.1.3
   2-Methyl-4-amino-5-hydroxymethylpyrimidine diphosphate + 4-Methyl-5-(2-phosphoethyl)-thiazole + H+ → Diphosphate + Thiamin monophosphate  (cytosol)

9. Thiamine-phosphate kinase, EC 2.7.4.16
   ATP + Thiamin monophosphate → ADP + Thiamine diphosphate  (cytosol)

10. ISC Cysteine desulfuration
   L-Cysteine + IscS sulfur acceptor protein → L-Alanine + IscS with bound sulfur  (cytosol)
   Genes: WP_054677257.1

11. Alanine transaminase
   L-Alanine + Pyridoxal 5'-phosphate → Pyridoxamine 5'-phosphate + Pyruvate  (cytosol)
   Genes: WP_054675661.1

12. Hypothetical enyme, EC 3.1.3.74
   H2O + Pyridoxamine 5'-phosphate → Phosphate + Pyridoxamine  (cytosol)
   Genes: WP_054675955.1

13. Pyridoxamine 5'-phosphate oxidase, EC 1.4.3.5
   H2O + O2 + Pyridoxamine 5'-phosphate → Hydrogen peroxide + Ammonium + Pyridoxal 5'-phosphate  (cytosol)

14. D-alanine transaminase
   D-Alanine + Pyridoxal 5'-phosphate → Pyridoxamine 5'-phosphate + Pyruvate  (cytosol)
   Genes: WP_054675661.1

15. Pyridoxal 5-phosphate phosphatase, EC 3.1.3.74
   H2O + Pyridoxal 5'-phosphate → Phosphate + Pyridoxal  (cytosol)
   Genes: WP_054675624.1 or WP_054675955.1 or WP_054678712.1 or WP_054680103.1 or WP_056975825.1 or WP_082403924.1

16. Pyridoxal kinase, EC 2.7.1.35
   ATP + Pyridoxal → ADP + H+ + Pyridoxal 5'-phosphate  (cytosol)

17. 4-amino-2-methyl-5-phosphomethylpyrimidine synthetase
   5-amino-1-(5-phospho-D-ribosyl)imidazole + H2O → 4-Amino-2-methyl-5-phosphomethylpyrimidine + 2 Formate + 4 H+  (cytosol)

18. Phosphomethylpyrimidine kinase, EC 2.7.4.7
   4-Amino-2-methyl-5-phosphomethylpyrimidine + ATP → 2-Methyl-4-amino-5-hydroxymethylpyrimidine diphosphate + ADP  (cytosol)
   Genes: WP_054677105.1

19. 2-Methyl-4-amino-5-hydroxymethylpyrimidine diphosphatase
   2-Methyl-4-amino-5-hydroxymethylpyrimidine diphosphate + H2O → 4-Amino-2-methyl-5-phosphomethylpyrimidine + H+ + Phosphate  (cytosol)
   Genes: WP_054675624.1 or WP_054678255.1 or WP_082403924.1

20. Dihydrofolate synthase, EC 6.3.2.17
   ATP + Dihydropteroate + L-Glutamate → ADP + 7,8-Dihydrofolate + H+ + Phosphate  (cytosol)
   Genes: WP_054679865.1

21. Dihydrofolate reductase, EC 1.5.1.3
   7,8-Dihydrofolate + H+ + NADPH ⇌ NADP+ + 5,6,7,8-Tetrahydrofolate  (cytosol)
   Genes: WP_054677765.1

22. 1-hydroxy-2-methyl-2-(E)-butenyl 4-diphosphate reductase (dmpp), EC 1.17.1.2
   H+ + 1-hydroxy-2-methyl-2-(E)-butenyl 4-diphosphate + NADH → Dimethylallyl diphosphate + H2O + NAD+  (cytosol)
   Genes: WP_054676076.1

23. Dimethylallyltranstransferase, EC 2.5.1.1
   Dimethylallyl diphosphate + Isopentenyl diphosphate → Geranyl diphosphate + Diphosphate  (cytosol)
   Genes: WP_082403916.1

24. Geranyltranstransferase, EC 2.5.1.10
   Geranyl diphosphate + Isopentenyl diphosphate → Farnesyl diphosphate + Diphosphate  (cytosol)
   Genes: WP_082403916.1

25. Octaprenyl pyrophosphate synthase, EC 2.5.1.90
   Farnesyl diphosphate + 5 Isopentenyl diphosphate → All-trans-Octaprenyl diphosphate + 5 Diphosphate  (cytosol)

26. 1,4-dihydroxy-2-naphthoate octaprenyltransferase, EC 2.5.1.74
   1,4-Dihydroxy-2-naphthoate + H+ + All-trans-Octaprenyl diphosphate → 2-Demethylmenaquinol 8 + CO2 + Diphosphate  (cytosol)

27. S-adenosylmethione:2-demthylmenaquinole methyltransferase (menaquinone 8), EC 2.1.1.163
   2-Demethylmenaquinol 8 + S-Adenosyl-L-methionine → S-Adenosyl-L-homocysteine + H+ + Menaquinol 8  (cytosol)

28. Isopentenyl-diphosphate D-isomerase, EC 5.3.3.2
   Isopentenyl diphosphate ⇌ Dimethylallyl diphosphate  (cytosol)
   Genes: WP_054676228.1 or WP_054678259.1

29. Glutathione oxidoreductase, EC 1.8.1.7
   Oxidized glutathione + H+ + NADPH ⇌ 2 Reduced glutathione + NADP+  (cytosol)
   Genes: WP_056976388.1

30. GTP cyclohydrolase I, EC 3.5.4.16
   GTP + H2O → 2-Amino-4-hydroxy-6-(erythro-1,2,3-trihydroxypropyl)dihydropteridine triphosphate + Formate + H+  (cytosol)

31. Dihydroneopterin triphosphate pyrophosphatase, EC 3.6.1.67
   2-Amino-4-hydroxy-6-(erythro-1,2,3-trihydroxypropyl)dihydropteridine triphosphate + H2O → Dihydroneopterin monophosphate + H+ + Diphosphate  (cytosol)
   Genes: WP_054677820.1 or WP_054678153.1 or WP_056975508.1

32. Dihydroneopterin monophosphate dephosphorylase, EC 3.6.1.-
   Dihydroneopterin monophosphate + H2O → Dihydroneopterin + Phosphate  (cytosol)
   Genes: WP_054678153.1 or WP_056975508.1

33. GTP diphosphokinase, EC 2.7.6.5
   ATP + GTP → AMP + Guanosine 3'-diphosphate 5'-triphosphate + H+  (cytosol)
   Genes: WP_054679719.1 or WP_056975457.1

34. Guanosine 3'-diphosphate 5'-triphosphate 3'-diphosphatase, EC 3.1.7.2
   Guanosine 3'-diphosphate 5'-triphosphate + H2O → GTP + Diphosphate  (cytosol)

35. 1-hydroxy-2-methyl-2-(E)-butenyl 4-diphosphate reductase (ipdp), EC 1.17.1.2
   H+ + 1-hydroxy-2-methyl-2-(E)-butenyl 4-diphosphate + NADH → H2O + Isopentenyl diphosphate + NAD+  (cytosol)
   Genes: WP_054676076.1

36. 3-methyl-2-oxobutanoate hydroxymethyltransferase, EC 2.1.2.11
   3-Methyl-2-oxobutanoate + H2O + 5,10-Methylenetetrahydrofolate → 2-Dehydropantoate + 5,6,7,8-Tetrahydrofolate  (cytosol)

37. 2-dehydropantoate 2-reductase, EC 1.1.1.169
   2-Dehydropantoate + H+ + NADPH → NADP+ + (R)-Pantoate  (cytosol)
   Genes: WP_054676783.1 or WP_054678899.1

38. Pantothenate synthase, EC 6.3.2.1
   Beta-Alanine + ATP + (R)-Pantoate → AMP + H+ + (R)-Pantothenate + Diphosphate  (cytosol)

39. Pantothenate kinase, EC 2.7.1.33
   ATP + (R)-Pantothenate → D-4'-Phosphopantothenate + ADP + H+  (cytosol)
   Genes: WP_054678727.1

40. NAD diphosphatase, EC 3.6.1.9
   H2O + NAD+ → AMP + 2 H+ + NMN  (cytosol)
   Genes: WP_056976379.1

41. Nicotinamide-nucleotide adenylyltransferase, EC 2.7.7.18
   ATP + H+ + NMN → NAD+ + Diphosphate  (cytosol)
   Genes: WP_054677591.1

42. NAD kinase, EC 2.7.1.23
   ATP + NAD+ → ADP + H+ + NADP+  (cytosol)
   Genes: WP_054679721.1

43. NADP phosphatase, EC 3.1.3.-
   H2O + NADP+ → NAD+ + Phosphate  (cytosol)

44. NAD synthase (nh3), EC 6.3.1.5
   ATP + Deamino-NAD+ + Ammonium → AMP + H+ + NAD+ + Diphosphate  (cytosol)
   Genes: WP_054675830.1

45. Nicotinamidase, EC 3.5.1.19
   H2O + Nicotinamide → Nicotinate + Ammonium  (cytosol)
   Genes: WP_054678062.1 or WP_056976397.1

46. Naphthoate synthase, EC 4.1.3.36
   O-Succinylbenzoyl-CoA → CoA + 1,4-Dihydroxy-2-naphthoate  (cytosol)

47. Phosphopantothenoylcysteine decarboxylase, EC 4.1.1.36
   N-((R)-4-Phosphopantothenoyl)-L-cysteine + H+ → CO2 + Pantetheine 4'-phosphate  (cytosol)

48. Pantetheine-phosphate adenylyltransferase, EC 2.7.7.3
   ATP + H+ + Pantetheine 4'-phosphate → Dephospho-CoA + Diphosphate  (cytosol)
   Genes: WP_056975405.1

49. Dephospho-CoA kinase, EC 2.7.1.24
   ATP + Dephospho-CoA → ADP + CoA + H+  (cytosol)
   Genes: WP_054679844.1

50. Riboflavin kinase, EC 2.7.1.26
   ATP + Riboflavin → ADP + FMN + H+  (cytosol)
   Genes: WP_056975561.1

51. FMN adenylyltransferase, EC 2.7.7.2
   ATP + FMN + H+ → FAD + Diphosphate  (cytosol)
   Genes: WP_056975561.1

52. FMN reductase, EC 1.5.1.42
   FMN + H+ + NADH → Reduced FMN + NAD+  (cytosol)
   Genes: WP_082620474.1

53. Tyrosine lyase, EC 4.1.99.19
   S-Adenosyl-L-methionine + NADPH + L-Tyrosine → P-Cresol + 5'-Deoxyadenosine + Dehydroglycine + H+ + L-Methionine + NADP+  (cytosol)

54. 5'-deoxyadenosine nuclosidase
   5'-Deoxyadenosine + H2O → 5'-deoxyribose + Adenine  (cytosol)
   Genes: WP_054677255.1

55. Pyridoxine 5-phosphate phosphatase, EC 3.1.3.74
   H2O + Pyridoxine 5'-phosphate → Phosphate + Pyridoxine  (cytosol)
   Genes: WP_054675955.1 or WP_054680103.1 or WP_056975825.1

56. Pyridoxine kinase, EC 2.7.1.35
   ATP + Pyridoxine → ADP + H+ + Pyridoxine 5'-phosphate  (cytosol)

Subsystem: Cofactor and Prosthetic Group Biosynthesis